Organism: Marisediminitalea lipolytica. Proteins placed by automatic annotation (unreviewed entries).

Sub-pathway: protein N(6)-(lipoyl)lysine from octanoyl-[acyl-carrier-protein]
Step 1 of 2: lipoyl(octanoyl) transferase (EC 2.3.1.181). Genes: lipB (BFC17_15830, A0A1E8FGF6)
  octanoyl-[ACP] + L-lysyl-[protein] = N(6)-octanoyl-L-lysyl-[protein] + holo-[ACP] + H(+) [RHEA:17665]
Step 2 of 2: lipoyl synthase (EC 2.8.1.8). Genes: lipA (BFC17_15825, A0A1E8FGI5)
  [[Fe-S] cluster scaffold protein carrying a second [4Fe-4S](2+) cluster] + N(6)-octanoyl-L-lysyl-[protein] + 2 oxidized [2Fe-2S]-[ferredoxin] + 2 S-adenosyl-L-methionine + 4 H(+) = [[Fe-S] cluster scaffold protein] + N(6)-[(R)-dihydrolipoyl]-L-lysyl-[protein] + 4 Fe(3+) + 2 hydrogen sulfide + 2 5'-deoxyadenosine + 2 L-methionine + 2 reduced [2Fe-2S]-[ferredoxin] [RHEA:16585]

Pathway: protein lipoylation via endogenous pathway (protein modification) in Marisediminitalea lipolytica.
